Organism: Sus scrofa

Inferred computationally, by protein orthology, from the curated human pathway; names of forms and residue numbers follow that pathway's proteins.

Steps in order, forming a cycle whose starting point here is arbitrary:

Step 1: Na+-driven Cl-/HCO3- exchanger transport
H+ [cytosol] + Na+ [extracellular region] + HCO3- [extracellular region] + Cl- [cytosol] -> Na+ [cytosol] + Cl- [extracellular region] + HCO3- [cytosol] + H+ [extracellular region]
Enzyme or catalyst: Na+-driven Cl-/HCO3- exchanger proteins [plasma membrane], solute:inorganic anion antiporter activity
Where:
  HCO3- = hydrogencarbonate
  Na+-driven Cl-/HCO3- exchanger proteins = any of SLC4A8, SLC4A10
References, PMID: 18319254, 10362779
Follows, from another pathway: SLC26A1,2 cotransport SO4(2-), anion from extracellular region to cytosol; SLC26A3,6 exchange Cl- for HCO3-
Followed by: step 3, step 4, step 2
Leads on, in another pathway, to: SLC26A1,2 cotransport SO4(2-), anion from extracellular region to cytosol; SLC26A3,6 exchange Cl- for HCO3-

Step 2: SLC4A5,7,9 cotransport Na+ with 3HCO3-
Na+ [cytosol] + 3 HCO3- [cytosol] -> Na+ [extracellular region] + 3 HCO3- [extracellular region]
Enzyme or catalyst: SLC4A5,7,9 [plasma membrane], sodium:bicarbonate symporter activity
Where:
  SLC4A5,7,9 = any of SLC4A5, SLC4A7, SLC4A9
References, PMID: 10978526, 11788353, 10362779, 11305939, 10347222
Followed by: step 1

Step 3: SLC4A4 cotransports Na+ with 3HCO3-
Na+ [cytosol] + 3 HCO3- [cytosol] -> Na+ [extracellular region] + 3 HCO3- [extracellular region]
Enzyme or catalyst: SLC4A4 [plasma membrane], sodium:bicarbonate symporter activity
Activators (+): AHCYL2 [cytosol]
References, PMID: 9651366, 10545938, 24472682, 9235899
Followed by: step 1

Step 4: Cl-/HCO3- exchanger transport
Cl- [extracellular region] + HCO3- [cytosol] -> HCO3- [extracellular region] + Cl- [cytosol]
Enzyme or catalyst: SLC4A1,2,3 [plasma membrane], solute:inorganic anion antiporter activity
Where:
  SLC4A1,2,3 = any of SLC4A1, SLC4A2, SLC4A3
References, PMID: 9312167, 8206915, 7506871, 3015590, 2594752, 7923606, 7530501
Followed by: step 1

Genes (10): AHCYL2, SLC4A1, SLC4A10, SLC4A2, SLC4A3, SLC4A4, SLC4A5, SLC4A7, SLC4A8, SLC4A9

Name of the pathway: Bicarbonate transporters
Reactome R-SSC-425381; GO: bicarbonate transport (GO:0015701)

Part of: SLC-mediated transport of inorganic anions

References, PMID: 14722772, 19099540